Organism: Chitinophaga agrisoli. Proteins placed by automatic annotation (unreviewed entries).

Sub-pathway: thiamine phosphate from 4-amino-2-methyl-5-diphosphomethylpyrimidine and 4-methyl-5-(2-phosphoethyl)-thiazole
Step 1 of 1: thiamine phosphate synthase (EC 2.5.1.3). Genes: thiE (F0L74_02675, A0A5B2W306)
  4-methyl-5-(2-phosphooxyethyl)-thiazole + 4-amino-2-methyl-5-(diphosphooxymethyl)pyrimidine + H(+) = thiamine phosphate + diphosphate [RHEA:22328]
  2-(2-carboxy-4-methylthiazol-5-yl)ethyl phosphate + 4-amino-2-methyl-5-(diphosphooxymethyl)pyrimidine + 2 H(+) = thiamine phosphate + CO2 + diphosphate [RHEA:47848]
  2-[(2R,5Z)-2-carboxy-4-methylthiazol-5(2H)-ylidene]ethyl phosphate + 4-amino-2-methyl-5-(diphosphooxymethyl)pyrimidine + 2 H(+) = thiamine phosphate + CO2 + diphosphate [RHEA:47844]

Sub-pathway: thiamine diphosphate from thiamine phosphate
Step 1 of 1: thiamine-phosphate kinase (EC 2.7.4.16). Genes: thiL (F0L74_04785, A0A5B2VZR4)
  thiamine phosphate + ATP = thiamine diphosphate + ADP [RHEA:15913]

Not placed at a step:
Member: phosphomethylpyrimidine synthase (EC 4.1.99.17). Genes: thiC (F0L74_02660, A0A5B2VYE7)
  5-amino-1-(5-phospho-beta-D-ribosyl)imidazole + S-adenosyl-L-methionine = 4-amino-2-methyl-5-(phosphooxymethyl)pyrimidine + CO + 5'-deoxyadenosine + formate + L-methionine + 3 H(+) [RHEA:24840]
Member: thiazole synthase (EC 2.8.1.10). Genes: thiG (F0L74_02680, A0A5B2W309)
  [ThiS sulfur-carrier protein]-C-terminal-Gly-aminoethanethioate + 2-iminoacetate + 1-deoxy-D-xylulose 5-phosphate = [ThiS sulfur-carrier protein]-C-terminal Gly-Gly + 2-[(2R,5Z)-2-carboxy-4-methylthiazol-5(2H)-ylidene]ethyl phosphate + 2 H2O + H(+) [RHEA:26297]

Pathway: thiamine diphosphate biosynthesis (cofactor biosynthesis) in Chitinophaga agrisoli.
